Organism: Zea mays Il14H
Source: MaizeGDB_E2P2_Il14H E2P2 pathway table (computationally predicted pathway/genome database)

Reactions in order:
1. a homogalacturonan + UDP-α-D-galacturonate => a homogalacturonan + UDP (EC 2.4.1.43)
   enzyme: polygalacturonate 4-alpha-galacturonosyltransferase, encoded by Zm00028ab008690, Zm00028ab014470, Zm00028ab016170, Zm00028ab017870, Zm00028ab019980, Zm00028ab030280, Zm00028ab052780, Zm00028ab054170, Zm00028ab069970, Zm00028ab076600, Zm00028ab084060, Zm00028ab103650, Zm00028ab105720, Zm00028ab113820, Zm00028ab116970, Zm00028ab131840, Zm00028ab139380, Zm00028ab148060, Zm00028ab157960, Zm00028ab175930, Zm00028ab190820, Zm00028ab200210, Zm00028ab200490, Zm00028ab223260, Zm00028ab223280, Zm00028ab234930, Zm00028ab246320, Zm00028ab248700, Zm00028ab257510, Zm00028ab261460, Zm00028ab327990, Zm00028ab338010, Zm00028ab339460, Zm00028ab381620, Zm00028ab382320, Zm00028ab403010, Zm00028ab405290, Zm00028ab405640, Zm00028ab406700, Zm00028ab410680, Zm00028ab416230, Zm00028ab432460, Zm00028ab439250, Zm00028ab444000
2. S-adenosyl-L-methionine + a homogalacturonan => methyl-esterified homogalacturonan + S-adenosyl-L-homocysteine + H+ (EC 2.1.1)
   no enzyme is linked to this step in the database

Genes (44): Zm00028ab008690, Zm00028ab014470, Zm00028ab016170, Zm00028ab017870, Zm00028ab019980, Zm00028ab030280, Zm00028ab052780, Zm00028ab054170, Zm00028ab069970, Zm00028ab076600, Zm00028ab084060, Zm00028ab103650, Zm00028ab105720, Zm00028ab113820, Zm00028ab116970, Zm00028ab131840, Zm00028ab139380, Zm00028ab148060, Zm00028ab157960, Zm00028ab175930, Zm00028ab190820, Zm00028ab200210, Zm00028ab200490, Zm00028ab223260, Zm00028ab223280, Zm00028ab234930, Zm00028ab246320, Zm00028ab248700, Zm00028ab257510, Zm00028ab261460, Zm00028ab327990, Zm00028ab338010, Zm00028ab339460, Zm00028ab381620, Zm00028ab382320, Zm00028ab403010, Zm00028ab405290, Zm00028ab405640, Zm00028ab406700, Zm00028ab410680, Zm00028ab416230, Zm00028ab432460, Zm00028ab439250, Zm00028ab444000

Pathway name: homogalacturonan biosynthesis

Identifier: PWY-1061
Synonyms: pectin biosynthesis
Pathway class: Primary Cell Wall; Polysaccharide Biosynthesis
Linked pathways: UDP-α-D-galacturonate -> UDP-α-D-galacturonate biosynthesis II (from D-galacturonate) -> UDP-α-D-galacturonate biosynthesis I (from UDP-D-glucuronate)
Evidence in the reference record: experimental
References: PMID 11554482, 11553763, 10482684, 10805450, 15563616

Summary (from the reference record of this pathway):
Homogalacturonan (HGA) is a linear chain of 1,4-linked a-D-galacturonic acid residues in which some of the carboxyl groups are methyl esterified. HGA accounts for up to 60% of the pectin found in primary cell walls of all plants. To synthesize HGA, UDP-galacturonate is formed from UDP-glucuronate in the cytosol. UDP- galacturonate is then transported into the Golgi by a proposed UDP- galacturonate:UMP antiporter. The galacturonate residue is transferred onto a growing HGA chain. Some of the newly added galacturonate residues are methyl esterifed at the C-6 carboxyl group. Vesicles containing the newly synthesized HGA are targeted to and fuse with the plasmamembrane thereby releasing the HGA into the exocellular space for subsequent incorporation into the wall.
